A KEGG organism pathway
Organism: Tripterygium wilfordii (thunder duke vine) (Eukaryotes > Plants > Eudicots > Bittersweet family)
Projected from a reference pathway through KEGG orthologs, so not all of it need apply to this organism.

Reactions:
- (Glc)3 (GlcNAc)2 (Man)9 (PP-Dol)1 + Protein asparagine => Dolichyl diphosphate + (Glc)3 (GlcNAc)2 (Man)9 (Asn)1. Protein asparagine + G00008 <=> Dolichyl diphosphate + G00009 (R05976, EC 2.4.99.18). Catalysed by dolichyl-diphosphooligosaccharide---protein glycosyltransferase: 119980984, 119986408, 119997787, 120005667; dolichyl-diphosphooligosaccharide---protein glycosyltransferase subunit 1 (ribophorin I): 120006167, 120008909, 120010814; dolichyl-diphosphooligosaccharide---protein glycosyltransferase subunit 2 (ribophorin II): 119991126, 120011131; dolichyl-diphosphooligosaccharide---protein glycosyltransferase subunit DAD1/OST2: 119986691, 120016369; dolichyl-diphosphooligosaccharide---protein glycosyltransferase subunit DDOST/WBP1: 120005878, 120013064, 120015575; dolichyl-diphosphooligosaccharide---protein glycosyltransferase subunit MAGT1/TUSC3: 119989135, 119989411, 119989412; oligosaccharyltransferase complex subunit OSTC: 119989846, 120006190; transmembrane protein 258: 119997660, 120005727; dolichyl-diphosphooligosaccharide--protein glycosyltransferase subunit KCP2: 119993620, 119997246.
- (GlcNAc)2 (Man)9 (Asn)1 => (GlcNAc)2 (Man)8 (Asn)1. H2O + G00011 <=> D-Mannose + G10694 (R06722, EC 3.2.1.209). Catalysed by endoplasmic reticulum Man9GlcNAc2 1,2-alpha-mannosidase: 120015206.
- (GlcNAc)2 (Man)8 (Asn)1 => (GlcNAc)2 (Man)5 (Asn)1. G10694 + 3 H2O <=> G00012 + 3 D-Mannose (R12479, EC 3.2.1.113). Catalysed by mannosyl-oligosaccharide alpha-1,2-mannosidase: 120007687, 120010621.
- (GlcNAc)2 (Man)5 (Asn)1 => (GlcNAc)3 (Man)5 (Asn)1. UDP-N-acetyl-D-glucosamine + G00012 <=> UDP + G00013 (R05983, EC 2.4.1.101). Catalysed by alpha-1,3-mannosyl-glycoprotein beta-1,2-N-acetylglucosaminyltransferase: 119991048.
- (GlcNAc)3 (Man)5 (Asn)1 => (GlcNAc)3 (Man)3 (Asn)1. G00013 + 2 H2O <=> G00014 + 2 alpha-D-Mannose (R05984, EC 3.2.1.114). Catalysed by alpha-mannosidase II: 120008882.
- (GlcNAc)3 (Man)3 (Asn)1 => (GlcNAc)4 (Man)3 (Asn)1. UDP-N-acetyl-D-glucosamine + G00014 <=> UDP + G00015 (R05985, EC 2.4.1.143). Catalysed by alpha-1,6-mannosyl-glycoprotein beta-1,2-N-acetylglucosaminyltransferase: 119992087, 120007639.
- (GlcNAc)4 (Man)3 (Xyl)1 (Asn)1 => (GlcNAc)4 (LFuc)1 (Man)3 (Xyl)1 (Asn)1. GDP-L-fucose + G00179 <=> GDP + G13056 (R09318, EC 2.4.1.214). Catalysed by glycoprotein 3-alpha-L-fucosyltransferase: 120002716.
- (GlcNAc)3 (LFuc)1 (Man)3 (Asn)1 => (GlcNAc)3 (LFuc)2 (Man)3. GDP-L-fucose + G10770 <=> GDP + G05477 (R11318, EC 2.4.1.214). Catalysed by glycoprotein 3-alpha-L-fucosyltransferase: 120002716.
- UDP-N-acetyl-D-glucosamine + N-Acetyl-D-glucosaminyldiphosphodolichol <=> UDP + N,N'-Chitobiosyldiphosphodolichol (R05970, EC 2.4.1.141). Catalysed by beta-1,4-N-acetylglucosaminyltransferase: 120013734, 120014233; beta-1,4-N-acetylglucosaminyltransferase: 119990484, 120015225.
- GDP-D-mannose + N,N'-Chitobiosyldiphosphodolichol <=> GDP + G00003 (R05972, EC 2.4.1.142). Catalysed by beta-1,4-mannosyltransferase: 119989996.
- GDP-D-mannose + G00003 <=> GDP + G00004 (R05973, EC 2.4.1.132). Catalysed by alpha-1,3/alpha-1,6-mannosyltransferase: 119985079, 120005458.
- G00005 + GDP-D-mannose <=> G10526 + GDP (R06127, EC 2.4.1.131). Catalysed by alpha-1,2-mannosyltransferase: 120011791, 120014842.
- G10526 + GDP-D-mannose <=> G00006 + GDP (R06128, EC 2.4.1.131). Catalysed by alpha-1,2-mannosyltransferase: 120011791, 120014842.
- GDP-D-mannose + G00004 <=> GDP + G00005 (R06238, EC 2.4.1.257). Catalysed by alpha-1,3/alpha-1,6-mannosyltransferase: 119985079, 120005458.
- Dolichyl phosphate D-mannose + G00006 <=> Dolichyl phosphate + G10595 (R06258, EC 2.4.1.258). Catalysed by alpha-1,3-mannosyltransferase: 119983571.
- Dolichyl phosphate D-mannose + G10596 <=> Dolichyl phosphate + G10597 (R06260, EC 2.4.1.260). Catalysed by alpha-1,6-mannosyltransferase: 119984708.
- Dolichyl phosphate D-mannose + G10597 <=> Dolichyl phosphate + G00007 (R06261, EC 2.4.1.261). Catalysed by alpha-1,2-mannosyltransferase: 119985036, 119988178.

Interactions and regulation (reference wiring, genes placed by orthology):
- 120015206 [MAN1B] is linked to 120007687 [MAN1A_C]/120010621 [MAN1A_C] (relation type not given).
- 120007687 [MAN1A_C]/120010621 [MAN1A_C] is linked to 119991048 [MGAT1] (relation type not given).
- 119991048 [MGAT1] is linked to 120008882 [MAN2] (relation type not given).
- 120008882 [MAN2] is linked to 119992087 [MGAT2]/120007639 [MGAT2] (relation type not given).
- 120002716 [glycoprotein 3-alpha-L-fucosyltransferase] is linked to 119981008 [HEXA_B] group (119981008 [HEXA_B], 120007841 [HEXA_B], 120012168 [HEXA_B], 120013634 [HEXA_B], 120014388 [HEXA_B]) (relation type not given).
- 119992883 [FUT13] is linked to 119981008 [HEXA_B] group (relation type not given).

Other genes on the map:
- 119981008: beta-hexosaminidase 1-like [K12373; EC 3.2.1.52]
- 120007841: beta-hexosaminidase 3-like [K12373; EC 3.2.1.52]
- 120012168: beta-hexosaminidase 3-like [K12373; EC 3.2.1.52]
- 120013634: beta-hexosaminidase 3-like [K12373; EC 3.2.1.52]
- 120014388: beta-hexosaminidase 2 [K12373; EC 3.2.1.52]
- 119992883: alpha-1,4-fucosyltransferase [K14412; EC 2.4.1.65]

Name of this pathway: Various types of N-glycan biosynthesis - Tripterygium wilfordii (thunder duke vine)
KEGG pathway twl00513
Class: Metabolism > Glycan biosynthesis and metabolism

Modules complete in this genome:
- N-glycosylation by oligosaccharyltransferase (M00072)
